A KEGG organism pathway
Organism: Vibrio mediterranei (Prokaryotes > Bacteria > other Gammaproteobacteria > Vibrio)
Genes are placed on KEGG's reference pathway by orthology. The organism may not use every step.

## Interactions and regulation (reference wiring, genes placed by orthology)
- BSZ05_10530 [ptsI]/BSZ05_15005 [ptsI] activates BSZ05_10535 [ptsH] by phosphorylation.
- BSZ05_10535 [ptsH] activates the complex of BSZ05_10525 [crr] + BSZ05_11715 [ptsG], BSZ05_09940 [nagE]/BSZ05_25290 [nagE], the complex of BSZ05_23530 [malX] + BSZ05_10525 [crr], BSZ05_00370 [scrA]/BSZ05_03960 [scrA], BSZ05_24380 [bglF], BSZ05_10525 [crr], the complex of BSZ05_10075 [treB] + BSZ05_10525 [crr], the complex of BSZ05_17570 [celB]/BSZ05_20625 [celB]/BSZ05_20635 [celB] + BSZ05_17575 [celA]/BSZ05_20630 [celA] + BSZ05_17580 [celC]/BSZ05_20620 [celC], BSZ05_16370 [cmtB]/BSZ05_16365 [mtlA]/BSZ05_18820 [mtlA], the complex of BSZ05_19905 [manY] + BSZ05_19915 [manXa], the complex of BSZ05_17455 [agaV] + BSZ05_17465 [agaE] + BSZ05_17460 [agaW] + BSZ05_17470 [agaF], BSZ05_17470 [agaF], the complex of BSZ05_25920 [srlE]/BSZ05_25950 [srlE] + BSZ05_25915 [srlB]/BSZ05_25945 [srlB] + srlA and the complex of BSZ05_19705 [ulaA] + BSZ05_17825 [ulaC]/BSZ05_19700 [ulaC] + BSZ05_17820 [ulaB]/BSZ05_19710 [ulaB] by phosphorylation.
- The complex of BSZ05_10525 [crr] + BSZ05_11715 [ptsG] is linked to D-Glucose 6-phosphate (relation type not given).
- The complex of BSZ05_19905 [manY] + BSZ05_19915 [manXa] is linked to D-Mannose 6-phosphate (relation type not given).
- BSZ05_09940 [nagE]/BSZ05_25290 [nagE] is linked to N-Acetyl-D-glucosamine 6-phosphate (relation type not given).
- The complex of BSZ05_23530 [malX] + BSZ05_10525 [crr] is linked to Maltose 6'-phosphate/D-Glucose 6-phosphate (relation type not given).
- BSZ05_24380 [bglF] is linked to Arbutin 6-phosphate/Salicin 6-phosphate (relation type not given).
- BSZ05_00370 [scrA]/BSZ05_03960 [scrA] is linked to Sucrose 6-phosphate (relation type not given).
- BSZ05_10525 [crr] is linked to Arbutin 6-phosphate/Salicin 6-phosphate/6-Phospho-beta-D-glucosyl-(1,4)-D-glucose (relation type not given).
- BSZ05_17470 [agaF] is linked to D-Galactosamine 6-phosphate (relation type not given).
- The complex of BSZ05_17455 [agaV] + BSZ05_17465 [agaE] + BSZ05_17460 [agaW] + BSZ05_17470 [agaF] is linked to N-Acetyl-D-galactosamine 6-phosphate (relation type not given).
- BSZ05_10525 [crr] is linked to N-Acetylmuramic acid 6-phosphate (relation type not given).
- The complex of BSZ05_10075 [treB] + BSZ05_10525 [crr] is linked to alpha,alpha'-Trehalose 6-phosphate (relation type not given).
- The complex of BSZ05_25920 [srlE]/BSZ05_25950 [srlE] + BSZ05_25915 [srlB]/BSZ05_25945 [srlB] + srlA is linked to Sorbitol 6-phosphate (relation type not given).
- BSZ05_16370 [cmtB]/BSZ05_16365 [mtlA]/BSZ05_18820 [mtlA] is linked to D-Mannitol 1-phosphate (relation type not given).
- The complex of BSZ05_19705 [ulaA] + BSZ05_17825 [ulaC]/BSZ05_19700 [ulaC] + BSZ05_17820 [ulaB]/BSZ05_19710 [ulaB] is linked to L-Ascorbate 6-phosphate (relation type not given).
- The complex of BSZ05_17570 [celB]/BSZ05_20625 [celB]/BSZ05_20635 [celB] + BSZ05_17575 [celA]/BSZ05_20630 [celA] + BSZ05_17580 [celC]/BSZ05_20620 [celC] is linked to N,N'-Diacetylchitobiose 6'-phosphate/6-Phospho-beta-D-glucosyl-(1,4)-D-glucose (relation type not given).
- BSZ05_10530 [ptsI]/BSZ05_15005 [ptsI] activates BSZ05_24210 [fruB]/BSZ05_23480 [fruB]/BSZ05_10535 [ptsH] by phosphorylation.
- BSZ05_24210 [fruB]/BSZ05_23480 [fruB]/BSZ05_10535 [ptsH] activates BSZ05_09405 [fruA] group (BSZ05_09405 [fruA], BSZ05_21165 [fruA], BSZ05_24220 [fruA], BSZ05_09910 [fruAb]) by phosphorylation.
- D-Glucose is linked to the complex of BSZ05_10525 [crr] + BSZ05_11715 [ptsG] (relation type not given).
- D-Mannose is linked to the complex of BSZ05_19905 [manY] + BSZ05_19915 [manXa] (relation type not given).
- BSZ05_24215 [fruK] is linked to beta-D-Fructose 1,6-bisphosphate (relation type not given).
- N-Acetyl-D-glucosamine is linked to BSZ05_09940 [nagE]/BSZ05_25290 [nagE] (relation type not given).
- Maltose/D-Glucose is linked to the complex of BSZ05_23530 [malX] + BSZ05_10525 [crr] (relation type not given).
- BSZ05_09440 [ptsP] activates BSZ05_08240 [ptsO] by phosphorylation.
- BSZ05_08240 [ptsO] activates BSZ05_08250 [ptsN]/BSZ05_09905 [ptsN] by phosphorylation.
- Sucrose is linked to BSZ05_00370 [scrA]/BSZ05_03960 [scrA] (relation type not given).
- Arbutin/Salicin is linked to BSZ05_24380 [bglF] (relation type not given).
- Arbutin/Salicin/Cellobiose is linked to BSZ05_10525 [crr] (relation type not given).
- N-Acetyl-D-galactosamine is linked to the complex of BSZ05_17455 [agaV] + BSZ05_17465 [agaE] + BSZ05_17460 [agaW] + BSZ05_17470 [agaF] (relation type not given).
- D-Galactosamine is linked to BSZ05_17470 [agaF] (relation type not given).
- Nitrogen is linked to BSZ05_08250 [ptsN]/BSZ05_09905 [ptsN] (relation type not given).
- alpha,alpha-Trehalose is linked to the complex of BSZ05_10075 [treB] + BSZ05_10525 [crr] (relation type not given).
- N-Acetylmuramate is linked to BSZ05_10525 [crr] (relation type not given).
- D-Sorbitol is linked to the complex of BSZ05_25920 [srlE]/BSZ05_25950 [srlE] + BSZ05_25915 [srlB]/BSZ05_25945 [srlB] + srlA (relation type not given).
- Mannitol is linked to BSZ05_16370 [cmtB]/BSZ05_16365 [mtlA]/BSZ05_18820 [mtlA] (relation type not given).
- Ascorbate is linked to the complex of BSZ05_19705 [ulaA] + BSZ05_17825 [ulaC]/BSZ05_19700 [ulaC] + BSZ05_17820 [ulaB]/BSZ05_19710 [ulaB] (relation type not given).
- Cellobiose/Chitobiose is linked to the complex of BSZ05_17570 [celB]/BSZ05_20625 [celB]/BSZ05_20635 [celB] + BSZ05_17575 [celA]/BSZ05_20630 [celA] + BSZ05_17580 [celC]/BSZ05_20620 [celC] (relation type not given).

## Genes
- BSZ05_10530: phosphoenolpyruvate--protein phosphotransferase [K08483; EC 2.7.3.9]
- BSZ05_15005: phosphoenolpyruvate synthase [K08483; EC 2.7.3.9]
- BSZ05_10535: PTS sugar transporter [K02784]
- BSZ05_10525: PTS glucose transporter subunit IIA [K02777; EC 2.7.1.-]
- BSZ05_11715: PTS glucose transporter subunit IIBC [K02779; EC 2.7.1.199]
- BSZ05_09940: PTS N-acetylmuramic acid transporter subunit IIBC [K02804; EC 2.7.1.193]
- BSZ05_25290: PTS glucose transporter subunit IIBC [K02804; EC 2.7.1.193]
- BSZ05_23530: PTS maltose transporter subunit IICB [K02791; EC 2.7.1.199, 2.7.1.208]
- BSZ05_00370: PTS sugar transporter subunit IIA [K02810; EC 2.7.1.211]
- BSZ05_03960: PTS sugar transporter subunit IIA [K02810; EC 2.7.1.211]
- BSZ05_24380: PTS lactose transporter subunit IIB [K02757; EC 2.7.1.-]
- BSZ05_18850: PTS alpha-glucoside transporter subunit IIBC [K02750; EC 2.7.1.208, 2.7.1.-]
- BSZ05_10075: PTS trehalose transporter subunit IIBC [K02819; EC 2.7.1.201]
- BSZ05_16370: PTS mannitol transporter subunit IIA [K02798; EC 2.7.1.197]
- BSZ05_16365: PTS mannitol transporter subunit IIBC [K02800; EC 2.7.1.197]
- BSZ05_18820: PTS mannitol transporter subunit IICBA [K02800; EC 2.7.1.197]
- BSZ05_17580: PTS lactose/cellobiose transporter subunit IIA [K02759; EC 2.7.1.196, 2.7.1.205]
- BSZ05_20620: PTS lactose/cellobiose transporter subunit IIA [K02759; EC 2.7.1.196, 2.7.1.205]
- BSZ05_17575: PTS sugar transporter subunit IIB [K02760; EC 2.7.1.196, 2.7.1.205]
- BSZ05_20630: PTS sugar transporter subunit IIB [K02760; EC 2.7.1.196, 2.7.1.205]
- BSZ05_17570: PTS lactose transporter subunit IIC [K02761]
- BSZ05_20625: PTS cellobiose transporter subunit IIC [K02761]
- BSZ05_20635: PTS cellobiose transporter subunit IIC [K02761]
- BSZ05_19915: PTS fructose transporter subunit IIA [K02793; EC 2.7.1.191]
- BSZ05_19905: PTS sorbose transporter subunit IIC [K02795]
- BSZ05_17470: PTS N-acetylgalactosamine transporter subunit IIA [K02744; EC 2.7.1.-]
- BSZ05_17455: PTS N-acetylgalactosamine transporter subunit IIB [K02745; EC 2.7.1.-]
- BSZ05_17460: PTS N-acetylgalactosamine transporter subunit IIC [K02746]
- BSZ05_17465: PTS N-acetylgalactosamine transporter subunit IID [K02747]
- BSZ05_25915: PTS sorbitol transporter subunit IIA [K02781; EC 2.7.1.198]
- BSZ05_25945: PTS glucitol/sorbitol transporter subunit IIA [K02781; EC 2.7.1.198]
- BSZ05_25920: PTS sorbitol transporter subunit IIB [K02782; EC 2.7.1.198]
- BSZ05_25950: PTS sorbitol transporter subunit IIB [K02782; EC 2.7.1.198]
- srlA (BSZ05_25925): PTS glucitol/sorbitol transporter subunit IIC [K02783]
- srlA (BSZ05_25955): PTS glucitol/sorbitol transporter subunit IIC [K02783]
- BSZ05_17825: PTS ascorbate-specific transporter subunit IIA [K02821; EC 2.7.1.194]
- BSZ05_19700: PTS beta-glucoside transporter subunit IIABC [K02821; EC 2.7.1.194]
- BSZ05_17820: PTS ascorbate-specific subunit IIBC [K02822; EC 2.7.1.194]
- BSZ05_19710: PTS lactose transporter subunit IIB [K02822; EC 2.7.1.194]
- BSZ05_19705: PTS ascorbate transporter subunit IIC [K03475]
- BSZ05_24210: bifunctional PTS fructose transporter subunit IIA/HPr protein [K11183; EC 2.7.1.202]
- BSZ05_23480: phosphoenolpyruvate--protein phosphotransferase [K23993; EC 2.7.3.9, 2.7.1.202]
- BSZ05_09405: PTS lactose transporter subunit IIB [K02770; EC 2.7.1.202]
- BSZ05_21165: PTS mannose transporter subunit IIAB [K02770; EC 2.7.1.202]
- BSZ05_24220: PTS fructose transporter subunit EIIBC [K02770; EC 2.7.1.202]
- BSZ05_09910: PTS fructose transporter subunit IIB [K02769; EC 2.7.1.202]
- BSZ05_24215: 1-phosphofructokinase [K00882; EC 2.7.1.56]
- BSZ05_09440: phosphoenolpyruvate--protein phosphotransferase PtsP [K08484; EC 2.7.3.9]
- BSZ05_08240: phosphate ABC transporter permease [K08485]
- BSZ05_08250: PTS IIA-like nitrogen-regulatory protein PtsN [K02806; EC 2.7.1.-]
- BSZ05_09905: PTS nitrogen regulatory IIA subunit [K02806; EC 2.7.1.-]

Name of this pathway: Phosphotransferase system (PTS) - Vibrio mediterranei
KEGG pathway vsh02060
Class: Environmental Information Processing > Membrane transport
